One subsystem of Hypericibacter-adhaerens (paromita98/RECONSTRUCTION-OF-GENOME-SCALE-METABOLIC-MODEL), a genome-scale metabolic model of Hypericibacter adhaerens: 9 reactions and 3 genes.

- 2-Oxoglutarate + L-Tryptophan <-> L-Glutamate + Indolepyruvate in the cytosol. L-Tryptophan:2-oxoglutarate aminotransferase (EC 2.6.1.1, 2.6.1.57, 2.6.1.27), encoded by NZ_CP042582_1_1110883_1112049 or NZ_CP042582_1_1936858_1938024 or NZ_CP042582_1_2632796_2633956.
- 2-Oxoglutarate + 5-Hydroxy-L-tryptophan <-> L-Glutamate + 5-Hydroxyindolepyruvate in the cytosol. 5-Hydroxy-L-tryptophan:2-oxoglutarate aminotransferase (EC 2.6.1.1, 2.6.1.57, 2.6.1.27), encoded by NZ_CP042582_1_1110883_1112049 or NZ_CP042582_1_1936858_1938024 or NZ_CP042582_1_2632796_2633956.
- NAD + Indolelactate <-> H+ + NADH + Indolepyruvate in the cytosol. Indolelactate:NAD+ oxidoreductase (EC 1.1.1.110, 1.1.1.222), no gene assigned.
- NAD + PLCT <-> H+ + NADH + Phenylpyruvate in the cytosol. Phenyllactate:NAD+ oxidoreductase (EC 1.1.1.110, 1.1.1.222), no gene assigned.
- NADP + PLCT <-> H+ + NADPH + Phenylpyruvate in the cytosol. Phenyllactate:NADP+ oxidoreductase (EC 1.1.1.110, 1.1.1.222), no gene assigned.
- NAD + HPL <-> H+ + NADH + p-hydroxyphenylpyruvate in the cytosol. 4-hydroxyphenyllactate:NAD+ oxidoreductase (EC 1.1.1.110, 1.1.1.222), no gene assigned.
- NAD + (R)-3-(4-Hydroxyphenyl)lactate <-> H+ + NADH + p-hydroxyphenylpyruvate in the cytosol. (R)-3-(4-hydroxyphenyl)lactate:NAD+ 2-oxidoreductase (EC 1.1.1.110, 1.1.1.222), no gene assigned.
- NADP + HPL <-> H+ + NADPH + p-hydroxyphenylpyruvate in the cytosol. 4-Hydroxyphenyllactate:NADP+ oxidoreductase (EC 1.1.1.110, 1.1.1.222), no gene assigned.
- NADP + (R)-3-(4-Hydroxyphenyl)lactate <-> H+ + NADPH + p-hydroxyphenylpyruvate in the cytosol. (R)-3-(4-hydroxyphenyl)lactate:NADP+ 2-oxidoreductase (EC 1.1.1.110, 1.1.1.222), no gene assigned.

Genes: NZ_CP042582_1_1110883_1112049, NZ_CP042582_1_1936858_1938024, NZ_CP042582_1_2632796_2633956

Subsystem: L-tryptophan degradation IV (via indole-3-lactate)